RNA processing > pre-mRNA splicing > intron-lariat-RNA degrading > intron-lariat-RNA degrading enzyme (DBR1)
Prasinoderma coloniale, MapMan bin assignment (PLAZA 5.0)

Identifier: 16.2.8.1
Parent bin: RNA processing > pre-mRNA splicing > intron-lariat-RNA degrading

Genes assigned to this bin (1):
- PRCOL_00004462
